Pentose and glucuronate interconversions in Schizosaccharomyces pombe
Subsystem of Schizosaccharomyces_pombe (Yeast-Species-GEMs, models), a genome-scale metabolic model of Schizosaccharomyces pombe. It holds 10 reactions and 7 genes.

reaction | equation | compartment | EC | gene rule | PMID
r_0164: alcohol dehydrogenase (glycerol, NADP) | D-glyceraldehyde + H+ + NADPH → glycerol + NADP(+) | cytoplasm | 1.1.1.-, 1.1.1.21 | YAUB_SCHPO | -
r_0205: arabinose reductase | H+ + L-arabinose + NADPH → L-arabinitol + NADP(+) | cytoplasm | 1.1.1.-, 1.1.1.21 | YAUB_SCHPO | -
r_0323: D-sorbitol dehydrogenase (D-fructose producing) | D-glucitol + NAD → D-fructose + H+ + NADH | cytoplasm | 1.1.1.14 | DHSO_SCHPO | -
r_0688: L-lactaldehyde:NADP+ 1-oxidoreductase | H+ + methylglyoxal + NADPH → (S)-lactaldehyde + NADP(+) | cytoplasm | 1.1.1.-, 1.1.1.21, 1.1.1.265, 1.1.1.283 | YAUB_SCHPO or YKJ7_SCHPO | -
r_0691: L-sorbitol dehydrogenase (L-sorbose-producing) | L-glucitol + NAD → H+ + L-sorbose + NADH | cytoplasm | 1.1.1.14 | DHSO_SCHPO | -
r_0984: ribulose 5-phosphate 3-epimerase | D-ribulose 5-phosphate ⇌ D-xylulose 5-phosphate | cytoplasm | 5.1.3.1 | RPE_SCHPO | -
r_1084: UTP-glucose-1-phosphate uridylyltransferase | D-glucose 1-phosphate + H+ + UTP ⇌ diphosphate + UDP-D-glucose | cytoplasm | 2.7.7.9 | UGPA1_SCHPO or UGPA2_SCHPO | -
r_1093: xylose reductase | D-xylose + H+ + NADPH → NADP(+) + xylitol | cytoplasm | 1.1.1.-, 1.1.1.21 | YAUB_SCHPO | -
r_1092: xylitol dehydrogenase (D-xyulose-forming) | NAD + xylitol → D-xylulose + H+ + NADH | cytoplasm | 1.1.1.9 | DHSO_SCHPO | -
r_1094: xylulokinase | ATP + D-xylulose → ADP + D-xylulose 5-phosphate + H+ | cytoplasm | 2.7.1.17 | XKS1_SCHPO | -